Lysine degradation - Mycobacterium kansasii ATCC 12478
KEGG pathway mkn00310
Organism: Mycobacterium kansasii ATCC 12478 (Prokaryotes > Bacteria > Actinomycetota > Mycobacterium)
Genes are placed on KEGG's reference pathway by orthology. The organism may not use every step.
Only part of this genome's gene assignments is listed here.
Class: Metabolism > Amino acid metabolism

Reactions:
- 5-Aminopentanoate <=> 5-Oxopentanoate. 5-Aminopentanoate + 2-Oxoglutarate <=> 5-Oxopentanoate + L-Glutamate (R02274, EC 2.6.1.48). Catalysed by 4-aminobutyrate aminotransferase / (S)-3-amino-2-methylpropionate transaminase / 5-aminovalerate transaminase: MKAN_26160.
- 5-Oxopentanoate <=> Glutarate. 5-Oxopentanoate + NAD+ + H2O <=> Glutarate + NADH + H+ (R02401, EC 1.2.1.20). Catalysed by succinate-semialdehyde dehydrogenase / glutarate-semialdehyde dehydrogenase: gabD2 (MKAN_13710), MKAN_16715.
- Glutaryl-CoA => Crotonoyl-CoA. Glutaryl-CoA + Electron-transferring flavoprotein <=> Crotonoyl-CoA + Reduced electron-transferring flavoprotein + CO2 (R02488, EC 1.3.8.6). Catalysed by glutaryl-CoA dehydrogenase: MKAN_17765.
- Crotonoyl-CoA => (S)-3-Hydroxybutanoyl-CoA. (S)-3-Hydroxybutanoyl-CoA <=> Crotonoyl-CoA + H2O (R03026, EC 4.2.1.17). Catalysed by enoyl-CoA hydratase: MKAN_08175, MKAN_23265, MKAN_27170; 3-hydroxyacyl-CoA dehydrogenase / enoyl-CoA hydratase / 3-hydroxybutyryl-CoA epimerase: MKAN_09625.
- (S)-3-Hydroxybutanoyl-CoA <=> Acetoacetyl-CoA. (S)-3-Hydroxybutanoyl-CoA + NAD+ <=> Acetoacetyl-CoA + NADH + H+ (R01975, EC 1.1.1.35). Catalysed by 3-hydroxyacyl-CoA dehydrogenase / enoyl-CoA hydratase / 3-hydroxybutyryl-CoA epimerase: MKAN_09625.
- Acetoacetyl-CoA => Acetyl-CoA. 2 Acetyl-CoA <=> CoA + Acetoacetyl-CoA (R00238, EC 2.3.1.9). Catalysed by acetyl-CoA C-acetyltransferase: MKAN_00595, MKAN_06115, MKAN_06265, MKAN_08155, MKAN_09280, MKAN_09630, MKAN_11775, MKAN_11900, MKAN_12005, MKAN_16785.
- Enzyme N6-(dihydrolipoyl)lysine => Enzyme N6-(lipoyl)lysine. Enzyme N6-(dihydrolipoyl)lysine + NAD+ <=> Enzyme N6-(lipoyl)lysine + NADH + H+ (R07618, EC 1.8.1.4). Catalysed by dihydrolipoyl dehydrogenase: MKAN_18225.
- (S)-5-Amino-3-oxohexanoic acid => Acetoacetate + L-3-Aminobutyryl-CoA. (S)-5-Amino-3-oxohexanoic acid + Acetyl-CoA <=> L-3-Aminobutyryl-CoA + Acetoacetate (R10564, EC 2.3.1.247). Catalysed by 3-keto-5-aminohexanoate cleavage enzyme: MKAN_28565.
- 4-Trimethylammoniobutanal => 4-Trimethylammoniobutanoate. 4-Trimethylammoniobutanal + NAD+ + H2O <=> 4-Trimethylammoniobutanoate + NADH + H+ (R03283, EC 1.2.1.3). Catalysed by aldehyde dehydrogenase (NAD+): MKAN_05790, MKAN_07165, MKAN_07650, MKAN_09825, MKAN_11260, MKAN_16070, MKAN_16665, MKAN_22845.
